Organism: Hordeum vulgare
Source: MapMan bin assignment (PLAZA 5.0)

Genes assigned to this bin (4):
Horvu_MOREX_7H01G054000, Horvu_MOREX_4H01G513100, Horvu_MOREX_2H01G560200, Horvu_MOREX_4H01G298000

MapMan bin: Cell cycle organisation > organelle division > mitochondrion and peroxisome division > peroxisomal fission factor (PEX11)
Identifier: 13.6.2.5
Parent bin: Cell cycle organisation > organelle division > mitochondrion and peroxisome division
